A KEGG organism pathway
Organism: Qipengyuania profunda (Prokaryotes > Bacteria > Alphaproteobacteria > Qipengyuania)
The steps and any description are KEGG's general ones. This genome's genes are matched to them by orthology.
Only part of this genome's gene assignments is listed here.

[Reactions]
- UDP-N-acetyl-alpha-D-glucosamine => UDP-N-acetyl-3-(1-carboxyvinyl)-D-glucosamine. Phosphoenolpyruvate + UDP-N-acetyl-alpha-D-glucosamine <=> UDP-N-acetyl-3-(1-carboxyvinyl)-D-glucosamine + Orthophosphate (R00660, EC 2.5.1.7). Catalysed by UDP-N-acetylglucosamine 1-carboxyvinyltransferase: murA (SD421_03355).
- UDP-N-acetyl-3-(1-carboxyvinyl)-D-glucosamine => UDP-N-acetylmuramate. UDP-N-acetylmuramate + NAD+ <=> UDP-N-acetyl-3-(1-carboxyvinyl)-D-glucosamine + NADH + H+ (R03191, EC 1.3.1.98). Catalysed by UDP-N-acetylmuramate dehydrogenase: murB (SD421_13915).
- UDP-N-acetylmuramoyl-L-alanine => UDP-N-acetylmuramoyl-L-alanyl-D-glutamate. ATP + UDP-N-acetylmuramoyl-L-alanine + D-Glutamate <=> ADP + Orthophosphate + UDP-N-acetylmuramoyl-L-alanyl-D-glutamate (R02783, EC 6.3.2.9). Catalysed by UDP-N-acetylmuramoylalanine--D-glutamate ligase: murD (SD421_13935).
- UDP-N-acetylmuramoyl-L-alanyl-gamma-D-glutamyl-L-lysine + D-Alanyl-D-alanine => UDPMurNAc(oyl-L-Ala-D-gamma-Glu-L-Lys-D-Ala-D-Ala). ATP + UDP-N-acetylmuramoyl-L-alanyl-gamma-D-glutamyl-L-lysine + D-Alanyl-D-alanine <=> ADP + Orthophosphate + UDPMurNAc(oyl-L-Ala-D-gamma-Glu-L-Lys-D-Ala-D-Ala) (R04573, EC 6.3.2.10). Catalysed by UDP-N-acetylmuramoyl-tripeptide--D-alanyl-D-alanine ligase: murF (SD421_13945).
- UDPMurNAc(oyl-L-Ala-D-gamma-Glu-L-Lys-D-Ala-D-Ala) + di-trans,poly-cis-Undecaprenyl phosphate => MurAc(oyl-L-Ala-D-gamma-Glu-L-Lys-D-Ala-D-Ala)-diphospho-undecaprenol. UDPMurNAc(oyl-L-Ala-D-gamma-Glu-L-Lys-D-Ala-D-Ala) + di-trans,poly-cis-Undecaprenyl phosphate <=> UMP + MurAc(oyl-L-Ala-D-gamma-Glu-L-Lys-D-Ala-D-Ala)-diphospho-undecaprenol (R05629, EC 2.7.8.13). Catalysed by phospho-N-acetylmuramoyl-pentapeptide-transferase: mraY (SD421_13940).
- MurAc(oyl-L-Ala-D-gamma-Glu-L-Lys-D-Ala-D-Ala)-diphospho-undecaprenol => Undecaprenyl-diphospho-N-acetylmuramoyl-(N-acetylglucosamine)-L-alanyl-gamma-D-glutamyl-L-lysyl-D-alanyl-D-alanine. MurAc(oyl-L-Ala-D-gamma-Glu-L-Lys-D-Ala-D-Ala)-diphospho-undecaprenol + UDP-N-acetyl-alpha-D-glucosamine <=> Undecaprenyl-diphospho-N-acetylmuramoyl-(N-acetylglucosamine)-L-alanyl-gamma-D-glutamyl-L-lysyl-D-alanyl-D-alanine + UDP (R05662, EC 2.4.1.227). Catalysed by UDP-N-acetylglucosamine--N-acetylmuramyl-(pentapeptide) pyrophosphoryl-undecaprenol N-acetylglucosamine transferase: murG (SD421_13925).
- UDP-N-acetylmuramoyl-L-alanyl-D-glutamate => UDP-N-acetylmuramoyl-L-alanyl-gamma-D-glutamyl-meso-2,6-diaminopimelate. ATP + UDP-N-acetylmuramoyl-L-alanyl-D-glutamate + meso-2,6-Diaminoheptanedioate <=> ADP + Orthophosphate + UDP-N-acetylmuramoyl-L-alanyl-gamma-D-glutamyl-meso-2,6-diaminopimelate (R02788, EC 6.3.2.13). Catalysed by UDP-N-acetylmuramoyl-L-alanyl-D-glutamate--2,6-diaminopimelate ligase: SD421_13950.
- UDP-N-acetylmuramoyl-L-alanyl-gamma-D-glutamyl-meso-2,6-diaminopimelate + D-Alanyl-D-alanine => UDP-N-acetylmuramoyl-L-alanyl-D-glutamyl-6-carboxy-L-lysyl-D-alanyl-D-alanine. ATP + UDP-N-acetylmuramoyl-L-alanyl-gamma-D-glutamyl-meso-2,6-diaminopimelate + D-Alanyl-D-alanine <=> ADP + Orthophosphate + UDP-N-acetylmuramoyl-L-alanyl-D-glutamyl-6-carboxy-L-lysyl-D-alanyl-D-alanine (R04617, EC 6.3.2.10). Catalysed by UDP-N-acetylmuramoyl-tripeptide--D-alanyl-D-alanine ligase: murF.
- UDP-N-acetylmuramoyl-L-alanyl-D-glutamyl-6-carboxy-L-lysyl-D-alanyl-D-alanine + di-trans,poly-cis-Undecaprenyl phosphate => Undecaprenyl-diphospho-N-acetylmuramoyl-L-alanyl-D-glutamyl-meso-2,6-diaminopimeloyl-D-alanyl-D-alanine. UDP-N-acetylmuramoyl-L-alanyl-D-glutamyl-6-carboxy-L-lysyl-D-alanyl-D-alanine + di-trans,poly-cis-Undecaprenyl phosphate <=> UMP + Undecaprenyl-diphospho-N-acetylmuramoyl-L-alanyl-D-glutamyl-meso-2,6-diaminopimeloyl-D-alanyl-D-alanine (R05630, EC 2.7.8.13). Catalysed by phospho-N-acetylmuramoyl-pentapeptide-transferase: mraY.
- Undecaprenyl-diphospho-N-acetylmuramoyl-L-alanyl-D-glutamyl-meso-2,6-diaminopimeloyl-D-alanyl-D-alanine => Undecaprenyl-diphospho-N-acetylmuramoyl-(N-acetylglucosamine)-L-alanyl-D-glutamyl-meso-2,6-diaminopimeloyl-D-alanyl-D-alanine. Undecaprenyl-diphospho-N-acetylmuramoyl-L-alanyl-D-glutamyl-meso-2,6-diaminopimeloyl-D-alanyl-D-alanine + UDP-N-acetyl-alpha-D-glucosamine <=> Undecaprenyl-diphospho-N-acetylmuramoyl-(N-acetylglucosamine)-L-alanyl-D-glutamyl-meso-2,6-diaminopimeloyl-D-alanyl-D-alanine + UDP (R05032, EC 2.4.1.227). Catalysed by UDP-N-acetylglucosamine--N-acetylmuramyl-(pentapeptide) pyrophosphoryl-undecaprenol N-acetylglucosamine transferase: murG.
- UDP-N-acetyl-3-(1-carboxyvinyl)-D-glucosamine => UDP-N-acetylmuramate. UDP-N-acetylmuramate + NADP+ <=> UDP-N-acetyl-3-(1-carboxyvinyl)-D-glucosamine + NADPH + H+ (R03192, EC 1.3.1.98). Catalysed by UDP-N-acetylmuramate dehydrogenase: murB.
- D-Alanine <=> D-Alanyl-D-alanine. ATP + 2 D-Alanine <=> ADP + Orthophosphate + D-Alanyl-D-alanine (R01150, EC 6.3.2.4). Catalysed by D-alanine-D-alanine ligase: SD421_10235, SD421_13910.
- trans,trans-Farnesyl diphosphate => di-trans,poly-cis-Undecaprenyl diphosphate. trans,trans-Farnesyl diphosphate + 8 Isopentenyl diphosphate <=> di-trans,poly-cis-Undecaprenyl diphosphate + 8 Diphosphate (R06447, EC 2.5.1.31). Catalysed by undecaprenyl diphosphate synthase: uppS (SD421_12455).

[Other genes on the map]
- mtgA (SD421_14500): peptidoglycan glycosyltransferase [K03814; EC 2.4.99.28]
- SD421_05885: PBP1A family penicillin-binding protein [K05366; EC 2.4.99.28, 3.4.16.4]
- mrdA (SD421_11145): penicillin-binding protein 2 [K05515; EC 3.4.16.4]
- rodA (SD421_11150): peptidoglycan glycosyltransferase [K05837; EC 2.4.99.28]

Name of this pathway: Peptidoglycan biosynthesis - Qipengyuania profunda
KEGG pathway qpr00550
Class: Metabolism > Glycan biosynthesis and metabolism
